# Folate biosynthesis - Candida tropicalis
KEGG pathway ctp00790
Organism: Candida tropicalis (Eukaryotes > Fungi > Ascomycetes > Pichiomycetes)
The steps and any description are KEGG's general ones. This genome's genes are matched to them by orthology.
Class: Metabolism > Metabolism of cofactors and vitamins

Tetrahydrofolate biosynthesis, GTP => THF (module M00126, partly present):
1) GTP => Formamidopyrimidine nucleoside triphosphate. GTP + H2O <=> Formamidopyrimidine nucleoside triphosphate (R00428, EC 3.5.4.16). Catalysed by GTP cyclohydrolase IA: CTRG_06075.
2) Formamidopyrimidine nucleoside triphosphate => 2,5-Diaminopyrimidine nucleoside triphosphate. Formamidopyrimidine nucleoside triphosphate + H2O <=> 2,5-Diaminopyrimidine nucleoside triphosphate + Formate (R05046, EC 3.5.4.16). Catalysed by GTP cyclohydrolase IA: CTRG_06075.
3) 2,5-Diaminopyrimidine nucleoside triphosphate <=> 2,5-Diamino-6-(5'-triphosphoryl-3',4'-trihydroxy-2'-oxopentyl)-amino-4-oxopyrimidine (R05048, EC 3.5.4.16). Catalysed by GTP cyclohydrolase IA: CTRG_06075.
4) 2,5-Diamino-6-(5'-triphosphoryl-3',4'-trihydroxy-2'-oxopentyl)-amino-4-oxopyrimidine => 7,8-Dihydroneopterin 3'-triphosphate. 7,8-Dihydroneopterin 3'-triphosphate + H2O <=> 2,5-Diamino-6-(5'-triphosphoryl-3',4'-trihydroxy-2'-oxopentyl)-amino-4-oxopyrimidine (R04639, EC 3.5.4.16). Catalysed by GTP cyclohydrolase IA: CTRG_06075.
5) 7,8-Dihydroneopterin 3'-triphosphate => Dihydroneopterin phosphate. Reaction R04638. No gene is listed for this step.
6) Dihydroneopterin phosphate => 7,8-Dihydroneopterin. Reaction R04621. No gene is listed for this step.
Alternative to steps 5-6: 7,8-Dihydroneopterin 3'-triphosphate => 7,8-Dihydroneopterin. 7,8-Dihydroneopterin 3'-triphosphate + 3 H2O <=> 7,8-Dihydroneopterin + 3 Orthophosphate (R04620, EC 3.1.3.1). Catalysed by alkaline phosphatase: CTRG_03230, CTRG_03247, CTRG_03336.
7) 7,8-Dihydroneopterin => 6-(Hydroxymethyl)-7,8-dihydropterin. 7,8-Dihydroneopterin <=> Glycolaldehyde + 6-(Hydroxymethyl)-7,8-dihydropterin (R03504, EC 4.1.2.25). Catalysed by dihydroneopterin aldolase / 2-amino-4-hydroxy-6-hydroxymethyldihydropteridine diphosphokinase / dihydropteroate synthase: CTRG_05355.
8) 6-(Hydroxymethyl)-7,8-dihydropterin => 6-Hydroxymethyl-7,8-dihydropterin diphosphate. ATP + 6-(Hydroxymethyl)-7,8-dihydropterin <=> AMP + 6-Hydroxymethyl-7,8-dihydropterin diphosphate (R03503, EC 2.7.6.3). Catalysed by dihydroneopterin aldolase / 2-amino-4-hydroxy-6-hydroxymethyldihydropteridine diphosphokinase / dihydropteroate synthase: CTRG_05355.
9) From the product of step 7: 6-(Hydroxymethyl)-7,8-dihydropterin => Dihydropteroate. 6-(Hydroxymethyl)-7,8-dihydropterin + 4-Aminobenzoate <=> Dihydropteroate + H2O (R03066, EC 2.5.1.15). Catalysed by dihydroneopterin aldolase / 2-amino-4-hydroxy-6-hydroxymethyldihydropteridine diphosphokinase / dihydropteroate synthase: CTRG_05355.
10) From the product of step 8: 6-Hydroxymethyl-7,8-dihydropterin diphosphate => Dihydropteroate. 6-Hydroxymethyl-7,8-dihydropterin diphosphate + 4-Aminobenzoate <=> Diphosphate + Dihydropteroate (R03067, EC 2.5.1.15). Catalysed by dihydroneopterin aldolase / 2-amino-4-hydroxy-6-hydroxymethyldihydropteridine diphosphokinase / dihydropteroate synthase: CTRG_05355.
11) Dihydropteroate => Dihydrofolate. ATP + Dihydropteroate + L-Glutamate <=> ADP + Orthophosphate + Dihydrofolate (R02237, EC 6.3.2.12, 6.3.2.17). Catalysed by folylpolyglutamate synthase: CTRG_01591; dihydrofolate synthase: CTRG_04865.
12) Dihydrofolate <=> Tetrahydrofolate. Tetrahydrofolate + NAD+ <=> Dihydrofolate + NADH + H+ (R00936, EC 1.5.1.3). Catalysed by dihydrofolate reductase: CTRG_05212. Alternatively: Tetrahydrofolate + NADP+ <=> Dihydrofolate + NADPH + H+ (R00939, EC 1.5.1.3). Catalysed by dihydrofolate reductase: CTRG_05212.

Further reactions:
GTP => 2,5-Diamino-6-(5-phospho-D-ribosylamino)pyrimidin-4(3H)-one. GTP + 4 H2O <=> Formate + 2,5-Diamino-6-(5-phospho-D-ribosylamino)pyrimidin-4(3H)-one + 2 Orthophosphate (R00425, EC 3.5.4.25). Catalysed by GTP cyclohydrolase II: CTRG_00799.
Dihydrofolate <=> Folate. Dihydrofolate + NAD+ <=> Folate + NADH + H+ (R02235, EC 1.5.1.3). Catalysed by dihydrofolate reductase: CTRG_05212.
Folate => Tetrahydrofolate. Tetrahydrofolate + 2 NAD+ <=> Folate + 2 NADH + 2 H+ (R00937, EC 1.5.1.3). Catalysed by dihydrofolate reductase: CTRG_05212.
Tetrahydrofolate <=> THF-L-glutamate. ATP + Tetrahydrofolate + L-Glutamate <=> ADP + Orthophosphate + THF-L-glutamate (R00942, EC 6.3.2.17). Catalysed by folylpolyglutamate synthase: CTRG_01591.
Folate => Tetrahydrofolate. Tetrahydrofolate + 2 NADP+ <=> Folate + 2 NADPH + 2 H+ (R00940, EC 1.5.1.3). Catalysed by dihydrofolate reductase: CTRG_05212.
Dihydrofolate <=> Folate. Dihydrofolate + NADP+ <=> Folate + NADPH + H+ (R02236, EC 1.5.1.3). Catalysed by dihydrofolate reductase: CTRG_05212.
4a-Hydroxytetrahydrobiopterin => Dihydrobiopterin. 4a-Hydroxytetrahydrobiopterin <=> Dihydrobiopterin + H2O (R04734, EC 4.2.1.96). Catalysed by 4a-hydroxytetrahydrobiopterin dehydratase: CTRG_01119.
7,8-Dihydrobiopterin => Tetrahydrobiopterin. Tetrahydrobiopterin + NADP+ <=> 7,8-Dihydrobiopterin + NADPH + H+ (R11765, EC 1.5.1.3). Catalysed by dihydrofolate reductase: CTRG_05212.
Chorismate => 4-Amino-4-deoxychorismate. Chorismate + L-Glutamine <=> 4-Amino-4-deoxychorismate + L-Glutamate (R01716, EC 2.6.1.85). Catalysed by para-aminobenzoate synthetase: CTRG_03889.
4-Amino-4-deoxychorismate => 4-Aminobenzoate. 4-Amino-4-deoxychorismate <=> 4-Aminobenzoate + Pyruvate (R05553, EC 4.1.3.38). Catalysed by 4-amino-4-deoxychorismate lyase: CTRG_01338.
THF-polyglutamate <=> THF-polyglutamate. ATP + THF-polyglutamate(n) + L-Glutamate <=> ADP + Orthophosphate + THF-polyglutamate(n+1) (R04241, EC 6.3.2.17). Catalysed by folylpolyglutamate synthase: CTRG_01591.
